MapMan bin: Protein translocation > chloroplast > inner envelope TIC translocation system > AAA-ATPase motor complex
Species: Glycine max
Database: MapMan bin assignment (MapMan store resource 533)
Identifier: 23.1.3.4
Parent bin: Protein translocation > chloroplast > inner envelope TIC translocation system
Child terms with annotated genes: Protein translocation > chloroplast > inner envelope TIC translocation system > AAA-ATPase motor complex > FtsH12-FtsHi subcomplex (7); Protein translocation > chloroplast > inner envelope TIC translocation system > AAA-ATPase motor complex > regulatory component YCF2 (4); Protein translocation > chloroplast > inner envelope TIC translocation system > AAA-ATPase motor complex > malate dehydrogenase component (2)

Protein translocation > chloroplast > inner envelope TIC translocation system > AAA-ATPase motor complex > FtsH12-FtsHi subcomplex (7):
LOC100782783, LOC100787999, LOC100802233, LOC100803682, LOC100804743, LOC100814196, LOC100819005

Protein translocation > chloroplast > inner envelope TIC translocation system > AAA-ATPase motor complex > regulatory component YCF2 (4):
- glyma.02g229000
- glyma.03g092600
- glyma.16g065300
- q2pmm5

Protein translocation > chloroplast > inner envelope TIC translocation system > AAA-ATPase motor complex > malate dehydrogenase component (2):
LOC100783173, LOC100814078
